One subsystem of EMBL GEMs Oligotropha carboxidovorans OM5, a genome-scale metabolic model of Oligotropha carboxidovorans OM5: 4 reactions and 2 genes.
The model file names no subsystems; reactions are grouped by the subsystem or pathway that their identifiers have in BiGG, VMH, KEGG or MetaCyc, so a group may be only a fragment of its pathway.

1. 3-hydroxyacyl-CoA dehydratase (3-hydroxyisobutyryl-CoA) (mitochondria), EC 4.2.1.17
   H2O + 2-Methylprop-2-enoyl-CoA -> (S)-3-Hydroxyisobutyryl-CoA  (cytosol)

2. 2 Methylprop 2 enoyl CoA  2 Methylbut 2 enoyl CoA, EC 4.2.1.17
   H2O + Trans-2-Methylbut-2-enoyl-CoA <-> (S)-3-Hydroxy-2-methylbutyryl-CoA  (cytosol)
   Genes: WP_012563834.1

3. 3 hydroxyacyl CoA dehydrogenase  2 Methylacetoacetyl CoA, EC 1.1.1.35
   NAD+ + (S)-3-Hydroxy-2-methylbutyryl-CoA <-> H+ + NADH + 2-Methyl-3-acetoacetyl-CoA  (cytosol)

4. 2-Methylacetyl-CoA thiolase, EC 2.3.1.9
   CoA + 2-Methyl-3-acetoacetyl-CoA -> Acetyl-CoA + Propanoyl-CoA  (cytosol)
   Genes: WP_012561290.1

Subsystem: Valine, leucine and isoleucine degradation